Carbon fixation in photosynthetic organisms - Allobrachymonas wangyanguii
KEGG pathway bwn00710
Organism: Allobrachymonas wangyanguii (Prokaryotes > Bacteria > Betaproteobacteria > Allobrachymonas)
The steps and any description are KEGG's general ones. This genome's genes are matched to them by orthology.
Only part of this genome's gene assignments is listed here.
Class: Metabolism > Energy metabolism

Reductive pentose phosphate cycle (Calvin cycle) (module M00165, partly present):
(1) CO2 + D-Ribulose 1,5-bisphosphate => 3-Phospho-D-glycerate. Reaction R00024.
(2) 3-Phospho-D-glycerate => 3-Phospho-D-glyceroyl phosphate. Reaction R01512.
(3) 3-Phospho-D-glyceroyl phosphate => D-Glyceraldehyde 3-phosphate. D-Glyceraldehyde 3-phosphate + Orthophosphate + NAD+ <=> 3-Phospho-D-glyceroyl phosphate + NADH + H+ (R01061, EC 1.2.1.12). Catalysed by glyceraldehyde 3-phosphate dehydrogenase (phosphorylating): gap (ACI3EV_00970).
(4) D-Glyceraldehyde 3-phosphate => Glycerone phosphate. Reaction R01015.
(5) D-Glyceraldehyde 3-phosphate + Glycerone phosphate => D-Fructose 1,6-bisphosphate. D-Fructose 1,6-bisphosphate <=> Glycerone phosphate + D-Glyceraldehyde 3-phosphate (R01068, EC 4.1.2.13). Catalysed by fructose-bisphosphate aldolase, class II: fba (ACI3EV_00160).
(6) D-Fructose 1,6-bisphosphate => D-Fructose 6-phosphate. Reaction R00762.
(7) D-Fructose 6-phosphate + D-Glyceraldehyde 3-phosphate <=> D-Erythrose 4-phosphate + D-Xylulose 5-phosphate (R01067, EC 2.2.1.1). Catalysed by transketolase: tkt (ACI3EV_00965).
(8) D-Erythrose 4-phosphate + Glycerone phosphate => Sedoheptulose 1,7-bisphosphate. Sedoheptulose 1,7-bisphosphate <=> Glycerone phosphate + D-Erythrose 4-phosphate (R01829, EC 4.1.2.13). Catalysed by fructose-bisphosphate aldolase, class II: fba.
(9) From the product of step 7: D-Erythrose 4-phosphate + D-Fructose 6-phosphate => Sedoheptulose 7-phosphate + D-Glyceraldehyde 3-phosphate. Sedoheptulose 7-phosphate + D-Glyceraldehyde 3-phosphate <=> D-Erythrose 4-phosphate + D-Fructose 6-phosphate (R08575, EC 2.2.1.2). Catalysed by transaldolase: tal (ACI3EV_02145).
(10) From the product of step 8: Sedoheptulose 1,7-bisphosphate => Sedoheptulose 7-phosphate. Reaction R01845.
(11) Sedoheptulose 7-phosphate + D-Glyceraldehyde 3-phosphate <=> D-Ribose 5-phosphate + D-Xylulose 5-phosphate (R01641, EC 2.2.1.1). Catalysed by transketolase: tkt.
(12) D-Ribose 5-phosphate <=> D-Ribulose 5-phosphate (R01056, EC 5.3.1.6). Catalysed by ribose 5-phosphate isomerase A: rpiA (ACI3EV_06370).
(13) From the product of step 11: D-Xylulose 5-phosphate => D-Ribulose 5-phosphate. D-Ribulose 5-phosphate <=> D-Xylulose 5-phosphate (R01529, EC 5.1.3.1). Catalysed by ribulose-phosphate 3-epimerase: rpe (ACI3EV_01950).
(14) D-Ribulose 5-phosphate => D-Ribulose 1,5-bisphosphate. Reaction R01523.

C4-dicarboxylic acid cycle, NADP - malic enzyme type (module M00172, partly present):
(1) Phosphoenolpyruvate => Oxaloacetate. Orthophosphate + Oxaloacetate <=> H2O + Phosphoenolpyruvate + CO2 (R00345, EC 4.1.1.31). Catalysed by phosphoenolpyruvate carboxylase: ppc (ACI3EV_04115).
(2) Oxaloacetate => (S)-Malate. Reaction R00343.
(3) (S)-Malate <=> Pyruvate + CO2. Reaction R00216.
(4) Pyruvate => Phosphoenolpyruvate. ATP + Pyruvate + Orthophosphate <=> AMP + Phosphoenolpyruvate + Diphosphate (R00206, EC 2.7.9.1). Catalysed by pyruvate, orthophosphate dikinase: ACI3EV_03630.

Modules complete in this genome:
  CAM (Crassulacean acid metabolism), light (M00169)
